One subsystem of AGORA2 Corynebacterium pseudodiphtheriticum ERR2221235, a genome-scale metabolic model of Corynebacterium pseudodiphtheriticum ERR2221235, version 2.01: 35 reactions and 18 genes.

reaction | equation | compartment | EC | gene rule | PMID
Adenylate Kinase | AMP + ATP <-> 2 ADP | cytosol | 2.7.4.3 | ERR2221235.contigs.RAST.CDS.1447 | -
adenylate kinase (Inorganic triphosphate) | AMP + triphosphate(5-) <-> ADP + Diphosphate | cytosol | 2.7.4.3 | ERR2221235.contigs.RAST.CDS.1447 | -
Adenylate Cyclase | ATP -> 3,5-cyclic AMP(1-) + Diphosphate | cytosol | 4.6.1.1 | ERR2221235.contigs.RAST.CDS.472 or ERR2221235.contigs.RAST.CDS.472 | -
ADPribose Diphosphatase | ADPribose + H2O -> AMP + 2 H+ + alpha-D-Ribose 5-phosphate | cytosol | 3.6.1.13 | ERR2221235.contigs.RAST.CDS.127 | -
Adenylosuccinate Synthase | L-aspartate + GTP + IMP -> N6-(1,2-Dicarboxyethyl)-AMP + GDP + 2 H+ + phosphate | cytosol | 6.3.4.4 | ERR2221235.contigs.RAST.CDS.1351 | -
3, 5-Bisphosphate Nucleotidase | H2O + adenosine 3,5-bismonophosphate(4-) -> AMP + phosphate | cytosol | 3.1.3.7, 3.1.3.97 | - | -
Cytidylate Kinase (CMP) | ATP + CMP <-> ADP + CDP | cytosol | 2.7.4.14, 2.7.4.25 | - | -
Nucleoside-Diphosphate Kinase (ATP:CDP) | ATP + CDP <-> ADP + CTP | cytosol | 2.7.4.6 | ERR2221235.contigs.RAST.CDS.571 | -
Ribonucleoside-Diphosphate Reductase (CDP) | CDP + Reduced thioredoxin -> dCDP + H2O + Oxidized thioredoxin | cytosol | 1.17.4.1 | ERR2221235.contigs.RAST.CDS.1217 and (ERR2221235.contigs.RAST.CDS.1215 or ERR2221235.contigs.RAST.CDS.1036) and (ERR2221235.contigs.RAST.CDS.1218 or ERR2221235.contigs.RAST.CDS.1035) | -
Nucleoside-Diphosphate Kinase (ATP:dCDP) | ATP + dCDP <-> ADP + dCTP | cytosol | 2.7.4.6 | ERR2221235.contigs.RAST.CDS.571 | -
Deoxyguanylate Kinase (dGMP:ATP) | ATP + dGMP <-> ADP + dGDP | cytosol | 2.7.4.12, 2.7.4.13, 2.7.4.8 | ERR2221235.contigs.RAST.CDS.2135 | -
Nucleoside-Diphosphate Kinase (ATP:dGDP) | ATP + dGDP <-> ADP + dGTP | cytosol | 2.7.4.6 | ERR2221235.contigs.RAST.CDS.571 | -
Guanosine ribohydrolase | Guanosine + H2O -> Guanine + D-ribose | cytosol | 3.2.2.1 | ERR2221235.contigs.RAST.CDS.1379 | -
IMP Dehydrogenase | H2O + IMP + NAD+ -> H+ + NADH + Xanthosine 5-phosphate | cytosol | 1.1.1.205 | ERR2221235.contigs.RAST.CDS.814 | -
GMP Synthase | ATP + L-glutamine + H2O + Xanthosine 5-phosphate -> AMP + L-glutamate + GMP + 2 H+ + Diphosphate | cytosol | 6.3.5.2 | - | -
Guanylate Kinase (GMP:ATP) | ATP + GMP <-> ADP + GDP | cytosol | 2.7.4.8 | ERR2221235.contigs.RAST.CDS.2135 | -
guanylate kinase (GMPdATP) | dATP + GMP <-> dADP + GDP | cytosol | 2.7.4.8 | ERR2221235.contigs.RAST.CDS.2135 | -
Nucleoside-Diphosphate Kinase (ATP:dADP) | ATP + dADP <-> ADP + dATP | cytosol | 2.7.4.6 | ERR2221235.contigs.RAST.CDS.571 | -
ATP:AMP Phosphotransferase Ec:2.7.4.11 | ATP + dAMP(2-) <-> ADP + dADP | cytosol | 2.7.4.11 | ERR2221235.contigs.RAST.CDS.1447 | -
Inosine hydrolase | H2O + Inosine -> Hypoxanthine + D-ribose | cytosol | 3.2.2.8 | ERR2221235.contigs.RAST.CDS.1379 | -
Nucleoside-Diphosphate Kinase (ATP:GDP) | ATP + GDP <-> ADP + GTP | cytosol | 2.7.4.6 | ERR2221235.contigs.RAST.CDS.571 | -
Nucleoside-Diphosphate Kinase (ATP:UDP) | ATP + UDP <-> ADP + UTP | cytosol | 2.7.4.6 | ERR2221235.contigs.RAST.CDS.571 | -
Nucleoside-Diphosphate Kinase (ATP:IDP) | ATP + IDP(3-) <-> ADP + ITP(3-) | cytosol | 2.7.4.6 | ERR2221235.contigs.RAST.CDS.571 | -
5-Nucleotidase (dAMP) | dAMP(2-) + H2O -> 2-deoxyadenosine + phosphate | cytosol | 3.1.3.5, 3.1.3.89 | - | -
Deoxyadenosine Deaminase | 2-deoxyadenosine + H2O + H+ -> Deoxyinosine + Ammonium | cytosol | 3.5.4.4 | ERR2221235.contigs.RAST.CDS.733 | -
Ribonucleoside-Diphosphate Reductase (ADP) | ADP + Reduced thioredoxin -> dADP + H2O + Oxidized thioredoxin | cytosol | 1.17.4.1 | (ERR2221235.contigs.RAST.CDS.1035 or ERR2221235.contigs.RAST.CDS.1218) and (ERR2221235.contigs.RAST.CDS.1215 or ERR2221235.contigs.RAST.CDS.1036) and ERR2221235.contigs.RAST.CDS.1217 | -
Ribonucleoside-Diphosphate Reductase (GDP) | GDP + Reduced thioredoxin -> dGDP + H2O + Oxidized thioredoxin | cytosol | 1.17.4.1 | ERR2221235.contigs.RAST.CDS.1217 and (ERR2221235.contigs.RAST.CDS.1036 or ERR2221235.contigs.RAST.CDS.1215) and (ERR2221235.contigs.RAST.CDS.1035 or ERR2221235.contigs.RAST.CDS.1218) | -
Ribonucleoside-Diphosphate Reductase (UDP) | Reduced thioredoxin + UDP -> dUDP + H2O + Oxidized thioredoxin | cytosol | 1.17.4.1 | ERR2221235.contigs.RAST.CDS.1217 and (ERR2221235.contigs.RAST.CDS.1035 or ERR2221235.contigs.RAST.CDS.1218) and (ERR2221235.contigs.RAST.CDS.1215 or ERR2221235.contigs.RAST.CDS.1036) | -
Nucleoside-Diphosphate Kinase (ATP:dUDP) | ATP + dUDP <-> ADP + dUTP | cytosol | 2.7.4.6 | ERR2221235.contigs.RAST.CDS.571 | -
Sulfate Adenylyltransferase | ATP + H+ + sulfate -> 5-adenylyl sulfate(2-) + Diphosphate | cytosol | 2.7.7.4 | ERR2221235.contigs.RAST.CDS.1685 or ERR2221235.contigs.RAST.CDS.1686 | -
Thymidylate Synthase | dUMP + 5,10-Methylenetetrahydrofolate -> 7,8-Dihydrofolate + dTMP | cytosol | 2.1.1.45 | ERR2221235.contigs.RAST.CDS.192 | -
DTMP Kinase | ATP + dTMP -> ADP + dTDP | cytosol | 2.7.4.12, 2.7.4.13, 2.7.4.9 | ERR2221235.contigs.RAST.CDS.622 | -
Nucleoside-Diphosphate Kinase (ATP:dTDP) | ATP + dTDP <-> ADP + dTTP | cytosol | 2.7.4.6 | ERR2221235.contigs.RAST.CDS.571 | -
UMP Kinase | ATP + UMP <-> ADP + UDP | cytosol | 2.7.4.14, 2.7.4.22, 2.7.4.4 | - | -
Xanthosine hydrolase | H2O + xanthosine -> D-ribose + Xanthine | cytosol | 3.2.2.8 | ERR2221235.contigs.RAST.CDS.1379 | -

Subsystem: Nucleotide interconversion